Heme O biosynthesis in Aggregatimonas sangjinii

Class: Porphyrin-containing compound metabolism. Proteins placed by automatic annotation (unreviewed entries).

Sub-pathway: heme O from protoheme
Step 1 of 1: heme o synthase (EC 2.5.1.141). Genes: cyoE (FGM00_14155, A0A5B7SVY8)
  heme b + (2E,6E)-farnesyl diphosphate + H2O = Fe(II)-heme o + diphosphate [RHEA:28070]
